Organism: Tarenaya hassleriana
Source: SpiderflowerCyc enzyme list, placed on PMN pathways by enzyme name (computationally predicted pathway/genome database)

Reaction steps:
1. CO2 + H2O <=> hydrogen carbonate + H+ (EC 4.2.1.1)
   enzyme: carbonic anhydrase, encoded by LOC104816799, LOC104822145, LOC104822390, LOC104822965, LOC104799761, LOC104800592, LOC104824867, LOC104802402, LOC104804416, LOC104804905, LOC104807067, LOC104807126, LOC104807174, LOC104808991, LOC104827407
2. phosphoenolpyruvate + hydrogen carbonate => phosphate + oxaloacetate (EC 4.1.1.31)
   enzyme: phosphoenolpyruvate carboxylase, encoded by LOC104815570, LOC104822563, LOC104823477, LOC104802255, LOC104804737, LOC104808410

Genes (21): LOC104816799, LOC104822145, LOC104822390, LOC104822965, LOC104799761, LOC104800592, LOC104824867, LOC104802402, LOC104804416, LOC104804905, LOC104807067, LOC104807126, LOC104807174, LOC104808991, LOC104827407, LOC104815570, LOC104822563, LOC104823477, LOC104802255, LOC104804737, LOC104808410

The pathway described above is: CO2 fixation into oxaloacetate (anaplerotic)

Identifier: PWYQT-4429
Synonyms: CO2 fixation into oxaloacetic acid (anaplerotic)
Pathway class: CO2 Fixation
Evidence in the reference record: experimental
References: PMID 12913167

Summary (from the reference record of this pathway):
This anapleurotic pathway replenishes the intermediates of the TCA cycle II (plants and fungi). Whereas in the leaves of C4 and CAM plants, the phosphoenolpyruvate carboxylase catalyzes the primary fixation of atmospheric CO2, in most non-photosynthetic tissues and in the leaves of C3 plants, it is the major anapleurotic enzyme for the replenishement of intermediates of the TCA cycle via oxaloacetate. A number of genes have been identified in Arabidopsis thaliana that are predicted to encore phosphoenolpyruvate carboxylases [PMID 16283377]. However, to date, none of their gene products have been confirmed to catalyze the predicted activity.
